Nitrogen metabolism in Mycobacterium holsaticum M7
Subsystem of EMBL GEMs Mycobacterium holsaticum M7, a genome-scale metabolic model of Mycobacterium holsaticum M7. It holds 10 reactions and 9 genes.
The model file names no subsystems; reactions are grouped by the subsystem or pathway that their identifiers have in BiGG, VMH, KEGG or MetaCyc, so a group may be only a fragment of its pathway.

1. Allantoinase (ALLTN), EC 3.5.2.5
   Allantoin + H2O => Allantoate + H+  (cytosol)
   Genes: WP_069406305.1

2. Cyanate aminohydrolase (CYNTAH), EC 4.2.1.104
   Cyanate + 3 H+ + Bicarbonate => 2 CO2 + Ammonium  (cytosol)
   Genes: WP_069406951.1

3. Carboxylic acid dissociation (H2CO3D)
   CO2 + H2O <=> Carbonic acid  (cytosol)
   Genes: WP_069405952.1

4. Nitric oxide dioxygenase (NODOx), EC 1.14.12.17
   NADH + 2 Nitric oxide + 2 O2 => H+ + NAD+ + 2 Nitrate  (cytosol)
   Genes: WP_069406239.1

5. Ferredoxin-nitrate reductase (NAR_syn), EC 1.7.7.2
   2 H+ + Nitrate + 2 Reduced ferredoxin => H2O + Nitrite + 2 Oxidized ferredoxin  (cytosol)
   Genes: WP_069406421.1

6. Nitrite reductase (NADH) (NTRIRx)
   4 H+ + 3 NADH + Nitrite => H2O + 3 NAD+ + Ammonium hydroxide  (cytosol)
   Genes: WP_069403563.1 and WP_069407732.1 and WP_069407733.1

7. Nitrite reductase (NADPH) (NTRIRy), EC 1.7.1.4
   4 H+ + 3 NADPH + Nitrite => H2O + 3 NADP+ + Ammonium hydroxide  (cytosol)
   Genes: WP_069403563.1 and WP_069407732.1 and WP_069407733.1

8. Nitric oxide dioxygenase (NODOy), EC 1.14.12.17
   NADPH + 2 Nitric oxide + 2 O2 => H+ + NADP+ + 2 Nitrate  (cytosol)
   Genes: WP_069406239.1

9. Nitric Oxide reductase (cytochrome b) periplasmic (NORZpp)
   Menaquinol 8 [cytosol] + 2 Nitric oxide [periplasm] => Menaquinone 8 [cytosol] + H2O [periplasm] + Nitrous oxide [periplasm]
   Genes: WP_069406952.1

10. Ureidoglycolate hydrolase (UGLYCH), EC 3.5.3.19
   2 H+ + H2O + (-)-Ureidoglycolate => CO2 + Glyoxylate + 2 Ammonium  (cytosol)

Genes: WP_069406305.1, WP_069406951.1, WP_069405952.1, WP_069406421.1, WP_069406239.1, WP_069406952.1, WP_069403563.1, WP_069407732.1, WP_069407733.1